Pyruvate fermentation to lactate in Bos taurus

Class: Fermentation. Proteins placed by automatic annotation (unreviewed entries).

Sub-pathway: (S)-lactate from pyruvate
Step 1 of 1: L-lactate dehydrogenase (EC 1.1.1.27). Genes: LDHB (B0JYN3), LDHC (E1BNS9), Q862D4, ENSBTAG00000016688.3 (A0A3Q1LY19), ENSBTAG00000032217.6 (A0A3Q1M4R3)
  (S)-lactate + NAD(+) = pyruvate + NADH + H(+) [RHEA:23444]
